Photosynthesis > photorespiration > glycerate:glycolate transporter
Marchantia polymorpha, MapMan bin assignment (MapMan store resource 538)

Identifier: 1.3.8
Parent bin: Photosynthesis > photorespiration

Genes assigned to this bin (1):
- mapoly0008s0007
